Organism: Edaphobacter modestus. Proteins placed by automatic annotation (unreviewed entries).

Member: beta-ketoacyl-[acyl-carrier-protein] synthase III (EC 2.3.1.180). Genes: fabH (BDD14_4367, A0A4Q7YZQ5)
  malonyl-[ACP] + acetyl-CoA + H(+) = 3-oxobutanoyl-[ACP] + CO2 + CoA [RHEA:12080]
Member: 3-oxoacyl-[acyl-carrier-protein] reductase (EC 1.1.1.100). Genes: BDD14_4246 (A0A4Q7YZN9)
  a (3R)-hydroxyacyl-[ACP] + NADP(+) = a 3-oxoacyl-[ACP] + NADPH + H(+) [RHEA:17397]
Member: beta-ketoacyl-[acyl-carrier-protein] synthase I (EC 2.3.1.41); beta-ketoacyl-[acyl-carrier-protein] synthase II (EC 2.3.1.179). Genes: BDD14_3026 (A0A4Q7YWL8)
  a fatty acyl-[ACP] + malonyl-[ACP] + H(+) = a 3-oxoacyl-[ACP] + holo-[ACP] + CO2 [RHEA:22836]
  (9Z)-hexadecenoyl-[ACP] + malonyl-[ACP] + H(+) = 3-oxo-(11Z)-octadecenoyl-[ACP] + holo-[ACP] + CO2 [RHEA:55040]
Other members. Genes: BDD14_0378 (A0A4Q7YMT0), acpP (BDD14_3025, A0A4Q7YUG4)

Pathway: fatty acid biosynthesis (lipid metabolism) in Edaphobacter modestus.
